Protein homeostasis > ubiquitin-proteasome system > 26S proteasome > 19S regulatory particle > non-ATPase components > regulatory component RPN1
Trochodendron aralioides, MapMan bin assignment (PLAZA 5.0)

Identifier: 19.2.5.2.2.1
Parent bin: Protein homeostasis > ubiquitin-proteasome system > 26S proteasome > 19S regulatory particle > non-ATPase components

Genes assigned to this bin (3):
- TAR369G0796
- TAR369G0508
- TAR636G1561
